L-tryptophan biosynthesis in Beutenbergia cavernae DSM 12333

Class: Amino-acid biosynthesis. Proteins placed by automatic annotation (unreviewed entries).

Sub-pathway: L-tryptophan from chorismate
Step 1 of 5: anthranilate synthase (EC 4.1.3.27). Genes: trpE (Bcav_2227, C5BV91)
  chorismate + L-glutamine = anthranilate + pyruvate + L-glutamate + H(+) [RHEA:21732]
Step 2 of 5: anthranilate phosphoribosyltransferase (EC 2.4.2.18). Genes: trpD (Bcav_1894, C5C5F9)
  N-(5-phospho-beta-D-ribosyl)anthranilate + diphosphate = 5-phospho-alpha-D-ribose 1-diphosphate + anthranilate [RHEA:11768]
Step 5 of 5: tryptophan synthase (EC 4.2.1.20). Genes: trpA (Bcav_2219, C5BV83), trpB (Bcav_2220, C5BV84)
  (1S,2R)-1-C-(indol-3-yl)glycerol 3-phosphate + L-serine = D-glyceraldehyde 3-phosphate + L-tryptophan + H2O [RHEA:10532]
